Organism: Spirodela polyrhiza
Source: MapMan bin assignment (PLAZA 5.0)

Genes assigned to this bin (1):
- Spipo22G0014500

MapMan bin: RNA biosynthesis > RNA polymerase II-dependent transcription > transcription co-activation > MEDIATOR complex > head module > component MED28
Identifier: 15.3.4.4.1.9
Parent bin: RNA biosynthesis > RNA polymerase II-dependent transcription > transcription co-activation > MEDIATOR complex > head module
